Pathway: Cysteine and methionine metabolism - Erythrobacter sp. THAF29
KEGG pathway erf00270
Organism: Erythrobacter sp. THAF29 (Prokaryotes > Bacteria > Alphaproteobacteria > Erythrobacter)
Genes are placed on KEGG's reference pathway by orthology. The organism may not use every step.
Class: Metabolism > Amino acid metabolism

Cysteine biosynthesis, serine => cysteine (module M00021, complete in this genome)
1) L-Serine <=> O-Acetyl-L-serine. L-Serine + Acetyl-CoA <=> O-Acetyl-L-serine + CoA (R00586, EC 2.3.1.30). Catalysed by serine O-acetyltransferase: cysE (FIU90_12690).
2) O-Acetyl-L-serine + Hydrogen sulfide => L-Cysteine. O-Acetyl-L-serine + Hydrogen sulfide <=> L-Cysteine + Acetate (R00897, EC 2.5.1.47). Catalysed by cysteine synthase: cysK1 (FIU90_05845), cysK2 (FIU90_09960).

Methionine biosynthesis, aspartate => homoserine => methionine (module M00017, partly present)
1) L-Aspartate => 4-Phospho-L-aspartate. ATP + L-Aspartate <=> ADP + 4-Phospho-L-aspartate (R00480, EC 2.7.2.4). Catalysed by aspartate kinase: ask (FIU90_00595).
2) 4-Phospho-L-aspartate => L-Aspartate 4-semialdehyde. L-Aspartate 4-semialdehyde + Orthophosphate + NADP+ <=> 4-Phospho-L-aspartate + NADPH + H+ (R02291, EC 1.2.1.11). Catalysed by aspartate-semialdehyde dehydrogenase: asd2 (FIU90_11380).
3) L-Aspartate 4-semialdehyde <=> L-Homoserine. L-Homoserine + NAD+ <=> L-Aspartate 4-semialdehyde + NADH + H+ (R01773, EC 1.1.1.3). Catalysed by homoserine dehydrogenase: hom (FIU90_01390). Alternatively: L-Homoserine + NADP+ <=> L-Aspartate 4-semialdehyde + NADPH + H+ (R01775, EC 1.1.1.3). Catalysed by homoserine dehydrogenase: hom.
4) L-Homoserine <=> O-Succinyl-L-homoserine. Succinyl-CoA + L-Homoserine <=> CoA + O-Succinyl-L-homoserine (R01777, EC 2.3.1.46). Catalysed by homoserine O-acetyltransferase/O-succinyltransferase: metX (FIU90_04170).
5) O-Succinyl-L-homoserine => L-Cystathionine. Reaction R03260. No gene is listed for this step.
6) From the product of step 3: L-Homoserine => O-Phospho-L-homoserine. Reaction R01771. No gene is listed for this step.
7) O-Phospho-L-homoserine => L-Cystathionine. Reaction R13363. No gene is listed for this step.
8) L-Cystathionine => L-Homocysteine. L-Cystathionine + H2O <=> L-Homocysteine + Ammonia + Pyruvate (R01286, EC 4.4.1.13). Catalysed by cysteine-S-conjugate beta-lyase: metC (FIU90_06015).
9) L-Homocysteine => L-Methionine. 5-Methyltetrahydrofolate + L-Homocysteine <=> Tetrahydrofolate + L-Methionine (R00946, EC 2.1.1.13). Catalysed by 5-methyltetrahydrofolate--homocysteine methyltransferase: metH1 (FIU90_14950), metH2 (FIU90_14955).

Methionine degradation (module M00035, partly present)
1) L-Methionine => S-Adenosyl-L-methionine. Orthophosphate + Diphosphate + S-Adenosyl-L-methionine <=> ATP + L-Methionine + H2O (R00177, EC 2.5.1.6). Catalysed by S-adenosylmethionine synthetase: metK (FIU90_00930).
2) S-Adenosyl-L-methionine => S-Adenosyl-L-homocysteine. Reaction R04858. No gene is listed for this step.
3) S-Adenosyl-L-homocysteine => L-Homocysteine. S-Adenosyl-L-homocysteine + H2O <=> Adenosine + L-Homocysteine (R00192, EC 3.13.2.1). Catalysed by adenosylhomocysteinase: ahcY (FIU90_08975).
4) L-Serine + L-Homocysteine => L-Cystathionine. Reaction R01290. No gene is listed for this step.

Further reactions
* 5'-Methylthioadenosine => S-Methyl-5-thio-D-ribose 1-phosphate. 5'-Methylthioadenosine + Orthophosphate <=> Adenine + S-Methyl-5-thio-D-ribose 1-phosphate (R01402, EC 2.4.2.28). Catalysed by 5'-methylthioadenosine phosphorylase: mtnP (FIU90_03850); purine-nucleoside/S-methyl-5'-thioadenosine phosphorylase / adenosine deaminase: yfiH (FIU90_01525).
* 4-Methylthio-2-oxobutanoic acid => L-Methionine. 4-Methylthio-2-oxobutanoic acid + L-Glutamate <=> L-Methionine + 2-Oxoglutarate (R07396, EC 2.6.1.57). Catalysed by aromatic-amino-acid transaminase: aspC (FIU90_04685).
* L-Methionine => Methanethiol. L-Methionine + H2O <=> Methanethiol + Ammonia + 2-Oxobutanoate (R00654, EC 4.4.1.11). Catalysed by methionine-gamma-lyase: mdeA2 (FIU90_14470).
* Methanethiol => L-Methionine. O-Acetyl-L-homoserine + Methanethiol <=> L-Methionine + Acetate (R00651, EC 2.5.1.49). Catalysed by O-acetylhomoserine (thiol)-lyase: mdeA1 (FIU90_08855).
* L-Homoserine => O-Acetyl-L-homoserine. Acetyl-CoA + L-Homoserine <=> CoA + O-Acetyl-L-homoserine (R01776, EC 2.3.1.31). Catalysed by homoserine O-acetyltransferase/O-succinyltransferase: metX.
* O-Acetyl-L-homoserine => L-Homocysteine. O-Acetyl-L-homoserine + Hydrogen sulfide <=> L-Homocysteine + Acetate (R01287, EC 2.5.1.49). Catalysed by O-acetylhomoserine (thiol)-lyase: mdeA1.
* O-Acetyl-L-homoserine => L-Homocysteine. O-Acetyl-L-homoserine + Thiosulfate + Thioredoxin + H+ <=> L-Homocysteine + Sulfite + Thioredoxin disulfide + Acetate (R02026). Catalysed by O-acetylhomoserine (thiol)-lyase: mdeA1.
* 2-Oxobutanoate <=> (S)-2-Aminobutanoate. (S)-2-Aminobutanoate + 2-Oxoglutarate <=> 2-Oxobutanoate + L-Glutamate (R10991, EC 2.6.1.42). Catalysed by branched-chain amino acid aminotransferase: ilvE1 (FIU90_08635), ilvE2 (FIU90_12220).
* (S)-2-Aminobutanoate => gamma-L-Glutamyl-L-2-aminobutyrate. ATP + L-Glutamate + (S)-2-Aminobutanoate <=> ADP + Orthophosphate + gamma-L-Glutamyl-L-2-aminobutyrate (R10993, EC 6.3.2.2). Catalysed by glutamate---cysteine ligase: gshA (FIU90_07035).
* gamma-L-Glutamyl-L-2-aminobutyrate => Ophthalmate. ATP + gamma-L-Glutamyl-L-2-aminobutyrate + Glycine <=> ADP + Orthophosphate + Ophthalmate (R10994, EC 6.3.2.3). Catalysed by glutathione synthase: gshB (FIU90_10050).
* O-Succinyl-L-homoserine => L-Homocysteine. O-Succinyl-L-homoserine + Hydrogen sulfide <=> L-Homocysteine + Succinate (R01288, EC 2.5.1.-). Catalysed by O-succinylhomoserine sulfhydrylase: metZ (FIU90_12145).
* L-Cysteine <=> Pyruvate. L-Cysteine + H2O <=> Hydrogen sulfide + Pyruvate + Ammonia (R00782, EC 4.4.1.13). Catalysed by cysteine-S-conjugate beta-lyase: metC.
* Mercaptopyruvate => Pyruvate. Mercaptopyruvate + Thioredoxin <=> Hydrogen sulfide + Pyruvate + Thioredoxin disulfide (R03105, EC 2.8.1.2). Catalysed by thiosulfate/3-mercaptopyruvate sulfurtransferase: sseA (FIU90_06020).
* L-Cystine => Thiocysteine. L-Cystine + H2O <=> Pyruvate + Ammonia + Thiocysteine (R02408, EC 4.4.1.13). Catalysed by cysteine-S-conjugate beta-lyase: metC.
* O-Phospho-L-serine <=> 3-Phosphonooxypyruvate. O-Phospho-L-serine + 2-Oxoglutarate <=> 3-Phosphonooxypyruvate + L-Glutamate (R04173, EC 2.6.1.52). Catalysed by phosphoserine aminotransferase: serC (FIU90_06085).
* 3-Phosphonooxypyruvate <=> 3-Phospho-D-glycerate. 3-Phospho-D-glycerate + NAD+ <=> 3-Phosphonooxypyruvate + NADH + H+ (R01513, EC 1.1.1.95). Catalysed by D-3-phosphoglycerate dehydrogenase / 2-oxoglutarate reductase: serA (FIU90_06090).
* O-Phospho-L-serine => L-Cysteine. O-Phospho-L-serine + Hydrogen sulfide <=> L-Cysteine + Orthophosphate (R07274, EC 2.5.1.47). Catalysed by cysteine synthase: cysK1, cysK2.
* L-Methionine S-oxide => L-Methionine. L-Methionine + Thioredoxin disulfide + H2O <=> L-Methionine S-oxide + Thioredoxin (R02025, EC 1.8.4.14). Catalysed by L-methionine (R)-S-oxide reductase: msrC (FIU90_02275).
* (2R)-3-Sulfolactate <=> 3-Sulfopyruvate. (2R)-3-Sulfolactate + NAD+ <=> 3-Sulfopyruvate + NADH + H+ (R07136, EC 1.1.1.37). Catalysed by malate dehydrogenase: mdh (FIU90_11865).

Modules complete in this genome
* Cysteine biosynthesis, serine => cysteine (M00021)
